Organism: Martinezella multihospitum. Proteins placed by automatic annotation (unreviewed entries).

Member: L-erythrulose-1-phosphate isomerase (EC 5.3.1.33). Genes: tpiA (GA0061103_4824, A0A1C3W4K8), tpiA (GA0061103_5664, A0A1C3WL50)
  L-erythrulose 1-phosphate = D-erythrulose 4-phosphate [RHEA:49588]

Pathway: erythritol degradation (carbohydrate metabolism) in Martinezella multihospitum.
